One subsystem of EMBL GEMs Streptomyces pathocidini NRRL B 24287, a genome-scale metabolic model of Streptomyces pathocidini NRRL B 24287: 11 reactions and 17 genes.
The model file names no subsystems; reactions are grouped by the subsystem or pathway that their identifiers have in BiGG, VMH, KEGG or MetaCyc, so a group may be only a fragment of its pathway.

1. Citrate synthase, EC 2.3.3.3
   Acetyl-CoA + H2O + Oxaloacetate -> Citrate + CoA + H+  (cytosol)
   Genes: WP_055473071.1 or WP_079101646.1

2. Aconitase, EC 4.2.1.3
   Citrate <-> Isocitrate  (cytosol)
   Genes: WP_055470902.1

3. Aconitase (half-reaction B, Isocitrate hydro-lyase), EC 4.2.1.3
   Cis-Aconitate + H2O <-> Isocitrate  (cytosol)
   Genes: WP_079101569.1

4. Isocitrate dehydrogenase (NADP), EC 1.1.1.42
   Isocitrate + NADP+ <-> 2-Oxoglutarate + CO2 + NADPH  (cytosol)
   Genes: WP_055470392.1 or WP_055474218.1

5. 2 oxoglutarate decarboxylase, EC 4.1.1.71
   2-Oxoglutarate + H+ -> CO2 + Succinic semialdehyde  (cytosol)
   Genes: WP_055470353.1

6. Aconitase (half-reaction A, Citrate hydro-lyase), EC 4.2.1.3
   Citrate <-> Cis-Aconitate + H2O  (cytosol)
   Genes: WP_079101569.1

7. Fumarate reductase
   Fumarate + Menaquinol 8 -> Menaquinone 8 + Succinate  (cytosol)
   Genes: (WP_055470097.1 and WP_055471513.1 and WP_055471514.1 and WP_079101165.1) or (WP_055470098.1 and WP_055471513.1 and WP_055471514.1 and WP_079101165.1) or (WP_055471512.1 and WP_055471513.1 and WP_055471514.1 and WP_079101165.1)

8. Succinyl-CoA synthetase (ADP-forming), EC 6.2.1.5
   ATP + CoA + Succinate <-> ADP + Phosphate + Succinyl-CoA  (cytosol)
   Genes: WP_055471888.1 and WP_055471889.1

9. Fumarate reductase, EC 1.3.99.1
   2-Demethylmenaquinol 8 + Fumarate -> 2-Demethylmenaquinone 8 + Succinate  (cytosol)
   Genes: (WP_055470097.1 and WP_055471513.1 and WP_055471514.1 and WP_079101165.1) or (WP_055470098.1 and WP_055471513.1 and WP_055471514.1 and WP_079101165.1) or (WP_055471512.1 and WP_055471513.1 and WP_055471514.1 and WP_079101165.1)

10. Fumarase, EC 4.2.1.2
   Fumarate + H2O <-> L-Malate  (cytosol)
   Genes: WP_055472105.1 or WP_055472210.1

11. Succinate dehydrogenase, EC 1.3.5.1
   FADH2 + Fumarate -> FAD + Succinate  (cytosol)
   Genes: (WP_055470097.1 and WP_055471513.1 and WP_055471514.1 and WP_079101165.1) or (WP_055470098.1 and WP_055471513.1 and WP_055471514.1 and WP_079101165.1) or (WP_055471512.1 and WP_055471513.1 and WP_055471514.1 and WP_079101165.1)

Subsystem: Citric Acid Cycle